Oxidative Phosphorylation in Mycoplasma sturni DSM 22021
Subsystem of EMBL GEMs Mycoplasma sturni DSM 22021, a genome-scale metabolic model of Mycoplasma sturni DSM 22021. It holds 5 reactions and 3 genes.
The model file names no subsystems; reactions are grouped by the subsystem or pathway that their identifiers have in BiGG, VMH, KEGG or MetaCyc, so a group may be only a fragment of its pathway.

reaction | equation | compartment | EC | gene rule | PMID
CA2abc: Calcium transport via ABC system | ATP [cytosol] + H2O [cytosol] + Calcium [extracellular space] -> ADP [cytosol] + Calcium [cytosol] + H+ [cytosol] + Phosphate [cytosol] | several | 3.6.3.8 | WP_036463754.1 | -
CYTBO3_4pp: Cytochrome oxidase bo3 (ubiquinol-8: 4 protons) (periplasm) | 4 H+ [cytosol] + 0.5 O2 [cytosol] + Ubiquinol-8 [cytosol] -> H2O [cytosol] + Ubiquinone-8 [cytosol] + 4 H+ [periplasm] | several | - | - | -
NADH16pp: NADH dehydrogenase (ubiquinone-8 & 3 protons) (periplasm) | 4 H+ [cytosol] + NADH [cytosol] + Ubiquinone-8 [cytosol] -> NAD+ [cytosol] + Ubiquinol-8 [cytosol] + 3 H+ [periplasm] | several | 1.6.5.3 | - | -
SUCD4: Succinate dehyrdogenase | FADH2 + Ubiquinone-8 -> FAD + Ubiquinol-8 | cytosol | - | - | -
TRDR: Thioredoxin reductase (NADPH) | H+ + NADPH + Oxidized thioredoxin -> NADP+ + Reduced thioredoxin | cytosol | 1.8.1.9 | WP_036463801.1 or WP_036464268.1 | -